# Secondary metabolism > terpenoids > mevalonate pathway > phosphomevalonate kinase

Organism: Oryza sativa ssp. indica
Source: MapMan bin assignment (PLAZA 5.0)

Genes assigned to this bin (1):
- OsR498G0305593200.01

Identifier: 9.1.1.5
Parent bin: Secondary metabolism > terpenoids > mevalonate pathway
